Organism: Chlamydomonas reinhardtii
Source: MapMan bin assignment (PLAZA 5.0)

Catalytic component (1):
CHLRE_02g143250v5

Regulatory component (2):
CHLRE_17g728800v5, CHLRE_02g143250v5

MapMan bin: Cellular respiration > tricarboxylic acid cycle > isocitrate dehydrogenase heterodimer
Identifier: 2.3.3
Parent bin: Cellular respiration > tricarboxylic acid cycle
Child terms with annotated genes: Cellular respiration > tricarboxylic acid cycle > isocitrate dehydrogenase heterodimer > catalytic component (1); Cellular respiration > tricarboxylic acid cycle > isocitrate dehydrogenase heterodimer > regulatory component (2)
